# Chloroalkane and chloroalkene degradation - Microbacterium betulae
KEGG pathway mbet00625
Organism: Microbacterium betulae (Prokaryotes > Bacteria > Actinomycetota > Microbacterium)
Genes are placed on KEGG's reference pathway by orthology. The organism may not use every step.
Class: Metabolism > Xenobiotics biodegradation and metabolism

Reactions
* Formaldehyde => Formate. Formaldehyde + NAD+ + H2O <=> Formate + NADH + H+ (R00604, EC 1.2.1.46). Catalysed by glutathione-independent formaldehyde dehydrogenase: fdhA (N8K70_04985).
* Chloroacetaldehyde => Chloroacetic acid. Chloroacetaldehyde + NAD+ + H2O <=> Chloroacetic acid + NADH + H+ (R05286, EC 1.2.1.3). Catalysed by aldehyde dehydrogenase (NAD+): N8K70_15945, N8K70_16540, N8K70_16620.
* Chloroacetic acid => Glycolate. Chloroacetic acid + H2O <=> Glycolate + Hydrochloric acid (R05287, EC 3.8.1.2). Catalysed by 2-haloacid dehalogenase: N8K70_01515.
* trans-3-Chloro-2-propene-1-ol => trans-3-Chloroallyl aldehyde. trans-3-Chloro-2-propene-1-ol + NAD+ <=> trans-3-Chloroallyl aldehyde + NADH + H+ (R05233, EC 1.1.1.1). Catalysed by acetaldehyde dehydrogenase / alcohol dehydrogenase: adhE (N8K70_09585); alcohol dehydrogenase, propanol-preferring: adhP (N8K70_04915), adhP (N8K70_13635), N8K70_15795.
* trans-3-Chloroallyl aldehyde => trans-3-Chloroacrylic acid. trans-3-Chloroallyl aldehyde + H2O <=> trans-3-Chloroacrylic acid + 2 H+ (R05237, EC 1.2.1.3). Catalysed by aldehyde dehydrogenase (NAD+): N8K70_15945, N8K70_16540, N8K70_16620.
* cis-3-Chloro-2-propene-1-ol => cis-3-Chloroallyl aldehyde. cis-3-Chloro-2-propene-1-ol + NAD+ <=> cis-3-Chloroallyl aldehyde + NADH + H+ (R05234, EC 1.1.1.1). Catalysed by acetaldehyde dehydrogenase / alcohol dehydrogenase: adhE; alcohol dehydrogenase, propanol-preferring: adhP, N8K70_15795.
* cis-3-Chloroallyl aldehyde => cis-3-Chloroacrylic acid. cis-3-Chloroallyl aldehyde + H2O <=> cis-3-Chloroacrylic acid + 2 H+ (R05238, EC 1.2.1.3). Catalysed by aldehyde dehydrogenase (NAD+): N8K70_15945, N8K70_16540, N8K70_16620.
